# Protein export - Alkalicoccobacillus gibsonii
KEGG pathway bgi03060
Organism: Alkalicoccobacillus gibsonii (Prokaryotes > Bacteria > Bacilli > Alkalicoccobacillus)
Genes are placed on KEGG's reference pathway by orthology. The organism may not use every step.
Class: Genetic Information Processing > Folding, sorting and degradation

## Genes
  BGM20_15630: preprotein translocase subunit SecY [K03076]
  BGM20_15450: preprotein translocase subunit SecE [K03073]
  BGM20_10955: preprotein translocase subunit SecG [K03075]
  BGM20_07735: protein translocase subunit SecDF [K12257]
  BGM20_07760: preprotein translocase subunit YajC [K03210]
  BGM20_05685: OxaA precursor [K03217]
  BGM20_14780: OxaA precursor [K03217]
  BGM20_11780: preprotein translocase subunit SecA [K03070; EC 7.4.2.8]
  BGM20_02380: signal recognition particle protein [K03106; EC 3.6.5.4]
  ffs (BGM20_14915): signal recognition particle sRNA large type [K01983]
  BGM20_02365: signal recognition particle-docking protein FtsY [K03110]
  BGM20_18115: preprotein translocase subunit TatA [K03116]
  BGM20_16365: preprotein translocase subunit TatA [K03116]
  BGM20_03375: preprotein translocase subunit TatA [K03116]
  BGM20_18120: twin arginine-targeting protein translocase TatC [K03118]
  BGM20_16370: twin arginine-targeting protein translocase TatC [K03118]
  BGM20_20520: signal peptidase I [K03100; EC 3.4.21.89]
  BGM20_01570: signal peptidase I [K03100; EC 3.4.21.89]
  BGM20_17085: signal peptidase I [K03100; EC 3.4.21.89]
  BGM20_05375: signal peptidase I [K03100; EC 3.4.21.89]
  BGM20_02115: signal peptidase II [K03101; EC 3.4.23.36]
  BGM20_06075: signal peptidase I [K13280; EC 3.4.21.89]
